Tetrahydrofolylpolyglutamate biosynthesis in Tychaedon coryphoeus

Class: Cofactor biosynthesis. Proteins placed by automatic annotation (unreviewed entries).

Member: tetrahydrofolate synthase (EC 6.3.2.17). Genes: Fpgs (CERCOR_R09302, A0A851R863)
  (6S)-5,6,7,8-tetrahydrofolyl-(gamma-L-Glu)(n) + L-glutamate + ATP = (6S)-5,6,7,8-tetrahydrofolyl-(gamma-L-Glu)(n+1) + ADP + phosphate + H(+) [RHEA:10580]
